Organism: Methylobacterium gnaphalii. Proteins placed by automatic annotation (unreviewed entries).

Sub-pathway: 7,8-diaminononanoate from 8-amino-7-oxononanoate (SAM route)
Step 1 of 1: adenosylmethionine--8-amino-7-oxononanoate transaminase (EC 2.6.1.62). Genes: bioA (MGN01_15210, A0A512JIA8)
  (8S)-8-amino-7-oxononanoate + S-adenosyl-L-methionine = S-adenosyl-4-methylsulfanyl-2-oxobutanoate + (7R,8S)-7,8-diammoniononanoate [RHEA:16861]

Sub-pathway: biotin from 7,8-diaminononanoate
Step 1 of 2: dethiobiotin synthase (EC 6.3.3.3). Genes: bioD (MGN01_37770, A0A512JPR5)
  (7R,8S)-7,8-diammoniononanoate + CO2 + ATP = (4R,5S)-dethiobiotin + ADP + phosphate + 3 H(+) [RHEA:15805]
Step 2 of 2: biotin synthase (EC 2.8.1.6). Genes: bioB (MGN01_05210, A0A512JFF7)
  (4R,5S)-dethiobiotin + (sulfur carrier)-SH + 2 reduced [2Fe-2S]-[ferredoxin] + 2 S-adenosyl-L-methionine = (sulfur carrier)-H + biotin + 2 5'-deoxyadenosine + 2 L-methionine + 2 oxidized [2Fe-2S]-[ferredoxin] [RHEA:22060]

Pathway: biotin biosynthesis (cofactor biosynthesis) in Methylobacterium gnaphalii.
